Organism: Phyllostachys edulis
Source: MapMan bin assignment (PLAZA 5.0)

Genes assigned to this bin (2):
- PH02Gene29920
- PH02Gene37949

MapMan bin: Protein translocation > peroxisome > PEX19 insertion system > membrane anchor component PEX3
Identifier: 23.4.2.2
Parent bin: Protein translocation > peroxisome > PEX19 insertion system
